A KEGG organism pathway
Organism: Helicobacter felistomachi (Prokaryotes > Bacteria > Campylobacterota > Helicobacter)
Genes are placed on KEGG's reference pathway by orthology. The organism may not use every step.
Only part of this genome's gene assignments is listed here.

Reactions
- Glutathione => Cys-Gly + L-Glutamate. Glutathione + H2O <=> Cys-Gly + L-Glutamate (R00494, EC 3.4.19.13). Catalysed by gamma-glutamyltranspeptidase / glutathione hydrolase: ggt (NHP21005_16350).
- Glutathione + L-Amino acid => (5-L-Glutamyl)-L-amino acid + Cys-Gly. Glutathione + L-Amino acid <=> Cys-Gly + (5-L-Glutamyl)-L-amino acid (R01262, EC 2.3.2.2). Catalysed by gamma-glutamyltranspeptidase / glutathione hydrolase: ggt.
- R-S-Glutathione => R-S-Cysteinylglycine + L-Glutamate. R-S-Glutathione + H2O <=> R-S-Cysteinylglycine + L-Glutamate (R03916, EC 2.3.2.2). Catalysed by gamma-glutamyltranspeptidase / glutathione hydrolase: ggt.
- NADP+ => NADPH. Isocitrate + NADP+ <=> 2-Oxoglutarate + CO2 + NADPH + H+ (R00267, EC 1.1.1.42). Catalysed by isocitrate dehydrogenase: icd (NHP21005_06220).
- NADP+ => NADPH. beta-D-Glucose 6-phosphate + NADP+ <=> D-Glucono-1,5-lactone 6-phosphate + NADPH + H+ (R02736, EC 1.1.1.363, 1.1.1.49). Catalysed by glucose-6-phosphate 1-dehydrogenase: zwf (NHP21005_13970).
- Putrescine => Spermidine. S-Adenosylmethioninamine + Putrescine <=> 5'-Methylthioadenosine + Spermidine (R01920, EC 2.5.1.16). Catalysed by spermidine synthase: speE (NHP21005_16360).
- Cadaverine => Aminopropylcadaverine. S-Adenosylmethioninamine + Cadaverine <=> 5'-Methylthioadenosine + Aminopropylcadaverine (R08359, EC 2.5.1.16). Catalysed by spermidine synthase: speE.

The pathway described above: Glutathione metabolism - Helicobacter felistomachi
KEGG pathway hfi00480
Class: Metabolism > Metabolism of other amino acids
